One subsystem of EMBL GEMs Corynebacterium pollutisoli VDS, a genome-scale metabolic model of Corynebacterium pollutisoli VDS: 4 reactions and 1 gene.
The model file names no subsystems; reactions are grouped by the subsystem or pathway that their identifiers have in BiGG, VMH, KEGG or MetaCyc, so a group may be only a fragment of its pathway.

1. DCPDPS
   Farnesyl diphosphate + 7 Isopentenyl diphosphate → 7 Diphosphate + (E,E,E,E,E,E,E,Z,Z) Decaprenyl diphosphate  (cytosol)

2. UDPDPS2
   Isopentenyl diphosphate + (E,E,E,E,E,E,E,Z,Z) Decaprenyl diphosphate → Diphosphate + Undecaprenyl diphosphate  (cytosol)
   Genes: WP_085548455.1

3. Decaprenyl synthase, EC 2.5.1.91
   Farnesyl diphosphate + 7 Isopentenyl diphosphate → 7 Diphosphate + All trans Decaprenyl diphosphate  (cytosol)

4. Undecaprenyl-diphosphate synthase
   Isopentenyl diphosphate + All trans Decaprenyl diphosphate → Diphosphate + Undecaprenyl diphosphate  (cytosol)
   Genes: WP_085548455.1

Subsystem: Polyprenyl Metabolism